Organism: Chryseobacterium manosquense. Proteins placed by automatic annotation (unreviewed entries).

Other members. Genes: H0S70_01255 (A0A7H1DXE3)

Pathway: Fe-Mo cofactor biosynthesis (cofactor biosynthesis) in Chryseobacterium manosquense.
